EMBL GEMs Streptomyces qinglanensis CGMCC 4 6825: Amino Acid Metabolism
Organism: Streptomyces qinglanensis CGMCC 4 6825
3 reactions and 5 genes.
The model file names no subsystems; reactions are grouped by the subsystem or pathway that their identifiers have in BiGG, VMH, KEGG or MetaCyc, so a group may be only a fragment of its pathway.

- L-Alanine + H2O + NAD+ → H+ + NADH + Ammonium + Pyruvate in the cytosol. L-alanine dehydrogenase (EC 1.4.1.1), encoded by WP_075000658.1.
- Glyceraldehyde 3-phosphate + L-Glutamine + Alpha-D-Ribose 5-phosphate → L-Glutamate + H+ + 3 H2O + Phosphate + Pyridoxal 5'-phosphate in the cytosol. Pyridoxal-5-phosphate synthase, encoded by WP_075000337.1 and WP_075000624.1.
- N2-Acetyl-L-ornithine + L-Glutamate ⇌ N-Acetyl-L-glutamate + Ornithine in the cytosol. Ornithine transacetylase (EC 2.3.1.35), encoded by WP_075000385.1 or WP_075002091.1.